Protein homeostasis > autophagy > nucleation complexes
Secale cereale, MapMan bin assignment (PLAZA 5.0)

Identifier: 19.3.2
Parent bin: Protein homeostasis > autophagy
Child terms with annotated genes: Protein homeostasis > autophagy > nucleation complexes > phosphatidylinositol 3-kinase component VPS34/PI3K (1); Protein homeostasis > autophagy > nucleation complexes > regulatory component VPS30/ATG6 (1); Protein homeostasis > autophagy > nucleation complexes > auxiliary ATG6-stability component TRAF1 (3); Protein homeostasis > autophagy > nucleation complexes > regulatory kinase component VPS15 (2); Protein homeostasis > autophagy > nucleation complexes > complex-I component ATG14 (3); Protein homeostasis > autophagy > nucleation complexes > complex-II component VPS38/UVRAG (3)

Protein homeostasis > autophagy > nucleation complexes > phosphatidylinositol 3-kinase component VPS34/PI3K (1):
GWHGASIY024535

Protein homeostasis > autophagy > nucleation complexes > regulatory component VPS30/ATG6 (1):
GWHGASIY015728

Protein homeostasis > autophagy > nucleation complexes > auxiliary ATG6-stability component TRAF1 (3):
GWHGASIY004321, GWHGASIY016153, GWHGASIY024584

Protein homeostasis > autophagy > nucleation complexes > regulatory kinase component VPS15 (2):
GWHGASIY033846 GWHGASIY036167

Protein homeostasis > autophagy > nucleation complexes > complex-I component ATG14 (3):
- GWHGASIY007003
- GWHGASIY007244
- GWHGASIY009997

Protein homeostasis > autophagy > nucleation complexes > complex-II component VPS38/UVRAG (3):
GWHGASIY025424, GWHGASIY004010, GWHGASIY004035
